# Monobactam biosynthesis - Corynebacterium glutamicum ATCC 13032 (Bielefeld)
KEGG pathway cgb00261
Organism: Corynebacterium glutamicum ATCC 13032 (Bielefeld) (Prokaryotes > Bacteria > Actinomycetota > Corynebacterium)
Derived from the reference map by orthology, which does not show that the pathway is active here.
Class: Metabolism > Biosynthesis of other secondary metabolites

Monobactams are beta-lactam antibiotics containing a monocyclic beta-lactam nucleus, which is structurally different from penicillin and cephalosporin core structures with another fused ring. This diagram shows biosynthesis of nocardicin A, a naturally occurring monobactam, via the pentapeptide formed by condensation of L-4-hydroxyphenylglycine (L-pHPG), L-arginine and L-serine. Other naturally occurring monobactams are also shown but the biosynthetic pathway is not yet fully characterized. Sulfazecin and other 3-aminomonobactamic acid derivatives are derived from serine or threonine, and tabtoxinine-beta-lactam is a phytotoxin. Aztreonam, a synthetic monobactam originally isolated as SQ 26,180 from Chromobacterium violaceum, is the first clinically used monobactam.

Reactions:
* L-Aspartate => 4-Phospho-L-aspartate. ATP + L-Aspartate <=> ADP + 4-Phospho-L-aspartate (R00480, EC 2.7.2.4). Catalysed by aspartate kinase: lysC (cg0306).
* Sulfate => Adenylyl sulfate. ATP + Sulfate <=> Diphosphate + Adenylyl sulfate (R00529, EC 2.7.7.4). Catalysed by sulfate adenylyltransferase subunit 1: cysN (cg3114); sulfate adenylyltransferase subunit 2: cysD (cg3115).
* Pyruvate + L-Aspartate 4-semialdehyde => (2S,4S)-4-Hydroxy-2,3,4,5-tetrahydrodipicolinate. L-Aspartate 4-semialdehyde + Pyruvate <=> (2S,4S)-4-Hydroxy-2,3,4,5-tetrahydrodipicolinate + H2O (R10147, EC 4.3.3.7). Catalysed by 4-hydroxy-tetrahydrodipicolinate synthase: dapA (cg2161), nanA (cg2931).
* (2S,4S)-4-Hydroxy-2,3,4,5-tetrahydrodipicolinate => 2,3,4,5-Tetrahydrodipicolinate. 2,3,4,5-Tetrahydrodipicolinate + NAD+ + H2O <=> (2S,4S)-4-Hydroxy-2,3,4,5-tetrahydrodipicolinate + NADH + H+ (R04198, EC 1.17.1.8). Catalysed by 4-hydroxy-tetrahydrodipicolinate reductase: dapB (cg2163).
* (2S,4S)-4-Hydroxy-2,3,4,5-tetrahydrodipicolinate => 2,3,4,5-Tetrahydrodipicolinate. 2,3,4,5-Tetrahydrodipicolinate + NADP+ + H2O <=> (2S,4S)-4-Hydroxy-2,3,4,5-tetrahydrodipicolinate + NADPH + H+ (R04199, EC 1.17.1.8). Catalysed by 4-hydroxy-tetrahydrodipicolinate reductase: dapB.

Other genes on the map:
* asd (cg0307): ASPARTATE-SEMIALDEHYDE DEHYDROGENASE [K00133; EC 1.2.1.11]
